Organism: Fontimonas thermophila. Proteins placed by automatic annotation (unreviewed entries).

Sub-pathway: thiamine phosphate from 4-amino-2-methyl-5-diphosphomethylpyrimidine and 4-methyl-5-(2-phosphoethyl)-thiazole
Step 1 of 1: thiamine phosphate synthase (EC 2.5.1.3). Genes: thiE (SAMN04488120_1119, A0A1I2JWV6)
  2-[(2R,5Z)-2-carboxy-4-methylthiazol-5(2H)-ylidene]ethyl phosphate + 4-amino-2-methyl-5-(diphosphooxymethyl)pyrimidine + 2 H(+) = thiamine phosphate + CO2 + diphosphate [RHEA:47844]
  2-(2-carboxy-4-methylthiazol-5-yl)ethyl phosphate + 4-amino-2-methyl-5-(diphosphooxymethyl)pyrimidine + 2 H(+) = thiamine phosphate + CO2 + diphosphate [RHEA:47848]
  4-methyl-5-(2-phosphooxyethyl)-thiazole + 4-amino-2-methyl-5-(diphosphooxymethyl)pyrimidine + H(+) = thiamine phosphate + diphosphate [RHEA:22328]

Sub-pathway: thiamine diphosphate from thiamine phosphate
Step 1 of 1: thiamine-phosphate kinase (EC 2.7.4.16). Genes: thiL (SAMN04488120_104241, A0A1I2IT17)
  thiamine phosphate + ATP = thiamine diphosphate + ADP [RHEA:15913]

Not placed at a step:
Member: phosphomethylpyrimidine synthase (EC 4.1.99.17). Genes: thiC (SAMN04488120_10781, A0A1I2JJN1)
  5-amino-1-(5-phospho-beta-D-ribosyl)imidazole + S-adenosyl-L-methionine = 4-amino-2-methyl-5-(phosphooxymethyl)pyrimidine + CO + 5'-deoxyadenosine + formate + L-methionine + 3 H(+) [RHEA:24840]
Member: thiazole synthase (EC 2.8.1.10). Genes: thiG (SAMN04488120_106141, A0A1I2JA93)
  [ThiS sulfur-carrier protein]-C-terminal-Gly-aminoethanethioate + 2-iminoacetate + 1-deoxy-D-xylulose 5-phosphate = [ThiS sulfur-carrier protein]-C-terminal Gly-Gly + 2-[(2R,5Z)-2-carboxy-4-methylthiazol-5(2H)-ylidene]ethyl phosphate + 2 H2O + H(+) [RHEA:26297]
Other members. Genes: SAMN04488120_1118 (A0A1I2JZ74)

Pathway: thiamine diphosphate biosynthesis (cofactor biosynthesis) in Fontimonas thermophila.
